Organism: Acinetobacter indicus CIP 110367. Proteins placed by automatic annotation (unreviewed entries).

Sub-pathway: UDP from UMP (UMPK route)
Step 1 of 1: UMP kinase (EC 2.7.4.22). Genes: pyrH (P253_00712, V2UMK6)
  UMP + ATP = UDP + ADP [RHEA:24400]

Sub-pathway: CTP from UDP
Step 2 of 2: CTP synthase (glutamine hydrolyzing) (EC 6.3.4.2). Genes: pyrG (P253_00993, V2UI91)
  UTP + L-glutamine + ATP + H2O = CTP + L-glutamate + ADP + phosphate + 2 H(+) [RHEA:26426]
  UTP + NH4(+) + ATP = CTP + ADP + phosphate + 2 H(+) [RHEA:16597]
  L-glutamine + H2O = L-glutamate + NH4(+) [RHEA:15889]

Pathway: CTP biosynthesis via de novo pathway (pyrimidine metabolism) in Acinetobacter indicus CIP 110367.
